S-adenosyl-L-methionine biosynthesis in Echinostoma caproni

Class: Amino-acid biosynthesis. Proteins placed by automatic annotation (unreviewed entries).

Sub-pathway: S-adenosyl-L-methionine from L-methionine
Step 1 of 1: methionine adenosyltransferase (EC 2.5.1.6). Genes: ECPE_LOCUS5173 (A0A183ADY8)
  L-methionine + ATP + H2O = S-adenosyl-L-methionine + phosphate + diphosphate [RHEA:21080]
